Gemmobacter-aquarius (paromita98/RECONSTRUCTION-OF-GENOME-SCALE-METABOLIC-MODEL): L-arginine degradation IX (arginine:pyruvate transaminase pathway)
Organism: Paragemmobacter aquarius
4 reactions and 11 genes.

1. L-arginine:pyruvate aminotransferase (rxn11731_c0), EC 2.6.1.84
   Pyruvate + L-Arginine <-> L-Alanine + 2-Oxo-5-guanidinopentanoate  (cytosol)
   Genes: NZ_CP028918_1_2445680_2446792 or NZ_CP028918_1_2862952_2864103

2. 2-oxo-5-Guanidinopentanoate carboxy-lyase (rxn02274_c0), EC 4.1.1.75
   H+ + 2-Oxo-5-guanidinopentanoate -> CO2 + 4-Guanidinobutanal  (cytosol)

3. 4-Guanidinobutanal:NAD+ 1-oxidoreductase (rxn02273_c0), EC 1.2.1.54
   H2O + NAD + 4-Guanidinobutanal <-> 2 H+ + NADH + 4-Guanidinobutanoate  (cytosol)
   Genes: NZ_CP028918_1_1433937_1432510 or NZ_CP028918_1_2453757_2452324 or NZ_CP028918_1_3376323_3377738 or NZ_CP028918_1_542245_540866 or NZ_CP028918_1_722600_724018

4. 4-Guanidinobutanoate amidinohydrolase (rxn01462_c0), EC 3.5.3.7
   H2O + 4-Guanidinobutanoate -> Urea + GABA  (cytosol)
   Genes: NZ_CP028918_1_1283696_1284637 or NZ_CP028918_1_1879553_1878666 or NZ_CP028918_1_3547342_3548277 or NZ_CP028919_1_275637_276551

Genes: NZ_CP028918_1_1283696_1284637, NZ_CP028918_1_1879553_1878666, NZ_CP028918_1_3547342_3548277, NZ_CP028919_1_275637_276551, NZ_CP028918_1_1433937_1432510, NZ_CP028918_1_2453757_2452324, NZ_CP028918_1_3376323_3377738, NZ_CP028918_1_542245_540866, NZ_CP028918_1_722600_724018, NZ_CP028918_1_2445680_2446792, NZ_CP028918_1_2862952_2864103